L-alanine degradation via dehydrogenase pathway in Desmospora activa DSM 45169

Class: Amino-acid degradation. Proteins placed by automatic annotation (unreviewed entries).

Sub-pathway: NH(3) and pyruvate from L-alanine
Step 1 of 1: alanine dehydrogenase (EC 1.4.1.1). Genes: C8J48_1180 (A0A2T4Z9Q3)
  L-alanine + NAD(+) + H2O = pyruvate + NH4(+) + NADH + H(+) [RHEA:18405]
